Traes_4BS_929E7B27B targets (part 2 of 3)
Triticum aestivum, PlantRegMap

Genes with the motif in their promoter, continued:
Traes_2AL_C491B7BFF, Traes_2AL_C50541AF8, Traes_2AL_C81AD8F5E, Traes_2AL_D16473E07, Traes_2AL_D1A266D6F, Traes_2AL_D80447132, Traes_2AL_D83430259, Traes_2AL_D85E24BF1, Traes_2AL_D86D42C97, Traes_2AL_DB64E18A1, Traes_2AL_DF6889ED1, Traes_2AL_DF82E459F, Traes_2AL_E007C4739, Traes_2AL_E2FEBB63B, Traes_2AL_E4B30F40B, Traes_2AL_E5A33D194, Traes_2AL_E877B936C, Traes_2AL_EC86F9FE7, Traes_2AL_EED22DA86, Traes_2AL_F3134E931, Traes_2AL_F693A2A64, Traes_2AL_F9980AFB2, Traes_2AL_FC76D3EB9, Traes_2AS_092CB4863, Traes_2AS_105B1A29A,
Traes_2AS_15562C23D, Traes_2AS_15F67113F, Traes_2AS_172B21BF7, Traes_2AS_28B3FAEB3, Traes_2AS_2F998802A, Traes_2AS_3144FD589, Traes_2AS_3285C03F0, Traes_2AS_362BBDD74, Traes_2AS_36A0A056A, Traes_2AS_36F44A53A, Traes_2AS_3B6EDACAD, Traes_2AS_3C5CB1C2C, Traes_2AS_419216B24, Traes_2AS_427303EDD, Traes_2AS_4870F6A7F, Traes_2AS_5815C0679, Traes_2AS_5E2915F06, Traes_2AS_6696D43C0, Traes_2AS_678919F49, Traes_2AS_6DB3C00EA, Traes_2AS_6F531FBB5, Traes_2AS_72EC97B33, Traes_2AS_759EDDA47, Traes_2AS_767BCB87A, Traes_2AS_78A7576A9,
Traes_2AS_79F3911EB, Traes_2AS_7C34895C01, Traes_2AS_7FC5C7383, Traes_2AS_88B18458D, Traes_2AS_8B5064BB81, Traes_2AS_8B6E44000, Traes_2AS_8E24CFA7C, Traes_2AS_907F630DB, Traes_2AS_92AA478DA, Traes_2AS_9E12979E1, Traes_2AS_A0DB10548, Traes_2AS_AA9C737C7, Traes_2AS_B18B6B26F, Traes_2AS_B365561A9, Traes_2AS_C8DB2D8D6, Traes_2AS_CC27D1C41, Traes_2AS_CC78B66BD1, Traes_2AS_CE5E5F0A1, Traes_2AS_D35AE12B6, Traes_2AS_D3B877D1C, Traes_2AS_D7F13D5C9, Traes_2AS_D98787D2B, Traes_2AS_DE74C38CD, Traes_2AS_DEAD16024, Traes_2AS_E05EC6605,
Traes_2AS_E1C5E1CF3, Traes_2AS_F485758C1, Traes_2AS_F50E478D7, Traes_2AS_F5EC4CAB6, Traes_2AS_FD9DC88CA, Traes_2AS_FD9DC88CA1, Traes_2BL_00608F8D6, Traes_2BL_01B6E9C54, Traes_2BL_025BB7A01, Traes_2BL_0288513CF, Traes_2BL_052C01E80, Traes_2BL_05498B97F, Traes_2BL_0577438E2, Traes_2BL_05B652B96, Traes_2BL_07AD14DF5, Traes_2BL_08B2723A8, Traes_2BL_095D5C033, Traes_2BL_0AA1A380E, Traes_2BL_0F6AACF7B, Traes_2BL_10675DDF0, Traes_2BL_10AC5A9F7, Traes_2BL_13328C671, Traes_2BL_13568B867, Traes_2BL_169D403CE, Traes_2BL_173580E45,
Traes_2BL_1B7CF183F, Traes_2BL_1BD892BA9, Traes_2BL_1CB58DAF4, Traes_2BL_21BEB1963, Traes_2BL_2342F49C4, Traes_2BL_2476DB0F1, Traes_2BL_24D7D2D19, Traes_2BL_2583DB5D3, Traes_2BL_2619F27F8, Traes_2BL_26B7C3D3D, Traes_2BL_28B398D53, Traes_2BL_2BA3A755A, Traes_2BL_2EEE6AEC4, Traes_2BL_3221ACD9F, Traes_2BL_37005C9E0, Traes_2BL_370AE211F, Traes_2BL_39B5D5FB4, Traes_2BL_39B5D5FB41, Traes_2BL_3BC8EA38A, Traes_2BL_3C513E536, Traes_2BL_3D564D718, Traes_2BL_437A52525, Traes_2BL_43A2F094D, Traes_2BL_453EEC829, Traes_2BL_4747EFE3F,
Traes_2BL_4EA417A3A, Traes_2BL_4F1379605, Traes_2BL_4FE7EF03D, Traes_2BL_518FA04C0, Traes_2BL_52D693373, Traes_2BL_532094CCC, Traes_2BL_580DCA647, Traes_2BL_580DCA6471, Traes_2BL_5DB1137E1, Traes_2BL_5ED3EABCA, Traes_2BL_5F0630367, Traes_2BL_616F08780, Traes_2BL_62C7AAD60, Traes_2BL_6A810AF4E, Traes_2BL_6B925F45E, Traes_2BL_70D90E0A31, Traes_2BL_71510E525, Traes_2BL_7384CD642, Traes_2BL_74D55CFCD, Traes_2BL_76BE4AAF8, Traes_2BL_789FD6D01, Traes_2BL_78A2BAD13, Traes_2BL_7A73E13F9, Traes_2BL_7BD217B83, Traes_2BL_7BFBA8CBF,
Traes_2BL_7C6ECC280, Traes_2BL_7CCA9A0E1, Traes_2BL_7CCA9A0E11, Traes_2BL_7F24F8026, Traes_2BL_81FAC06A5, Traes_2BL_83E9BB53D, Traes_2BL_8841970C1, Traes_2BL_8CC7DE748, Traes_2BL_8D6072A25, Traes_2BL_8DB7678BC, Traes_2BL_8F164996C, Traes_2BL_910650EEE, Traes_2BL_96F12BAE2, Traes_2BL_9845177C0, Traes_2BL_9B20E7E7D, Traes_2BL_9B339C169, Traes_2BL_9D40FA607, Traes_2BL_9D6B34FA1, Traes_2BL_9EA6C83C6, Traes_2BL_9EBAF6000, Traes_2BL_A01AE8ABA, Traes_2BL_A0786494A, Traes_2BL_A14EA5AE4, Traes_2BL_A38247ABE, Traes_2BL_A9EF792B8,
Traes_2BL_AC5BEC8FD, Traes_2BL_AE6424882, Traes_2BL_B19D13EC2, Traes_2BL_B2072238F, Traes_2BL_B486B6539, Traes_2BL_B5C354942, Traes_2BL_B60C8C0F6, Traes_2BL_BB6D33410, Traes_2BL_BD46DF7F8, Traes_2BL_BEDBF4677, Traes_2BL_BF0C69F2D, Traes_2BL_C2436ECDB, Traes_2BL_C32D30AF6, Traes_2BL_C37EDC038, Traes_2BL_C607B44E5, Traes_2BL_C73DAE353, Traes_2BL_C792722741, Traes_2BL_C7C64DC95, Traes_2BL_C9D4D87A2, Traes_2BL_CC237EDFF, Traes_2BL_CE6A07E1D, Traes_2BL_CF5AE9C32, Traes_2BL_D01E2917B, Traes_2BL_D43795B54, Traes_2BL_D4C91236F,
Traes_2BL_D91AE6882, Traes_2BL_DA1AD4165, Traes_2BL_E02A83F66, Traes_2BL_E3F031836, Traes_2BL_E57C6876A, Traes_2BL_E8E0C4401, Traes_2BL_E9D5E831F, Traes_2BL_EBDA6D39F, Traes_2BL_EC1228998, Traes_2BL_EDDFD4585, Traes_2BL_F0DF2EC79, Traes_2BL_F17789BA3, Traes_2BL_F480B8D1F, Traes_2BL_F49D48248, Traes_2BL_F8C3E2003, Traes_2BL_F95883F5B, Traes_2BL_FA0DB2E1A, Traes_2BL_FDD7CBAD0, Traes_2BL_FE99DAD2C, Traes_2BS_0607C235D, Traes_2BS_0E205503D, Traes_2BS_165B1ABD7, Traes_2BS_199C1DA12, Traes_2BS_1D4629397, Traes_2BS_1E88E202F,
Traes_2BS_221659629, Traes_2BS_23E2FFEE4, Traes_2BS_23FDA3250, Traes_2BS_2A2CD501C, Traes_2BS_2A814F38D, Traes_2BS_3ACCAD67F, Traes_2BS_40AE28747, Traes_2BS_424319328, Traes_2BS_4304B3EDD, Traes_2BS_44BBE0C0A, Traes_2BS_45D4BEB63, Traes_2BS_48735B0CB, Traes_2BS_4A6487547, Traes_2BS_4AE914BE2, Traes_2BS_597A71513, Traes_2BS_5E3DB8CA9, Traes_2BS_6015BC7C6, Traes_2BS_665918AB4, Traes_2BS_66BC30D48, Traes_2BS_6AD50F7DD, Traes_2BS_6DDFE94A7, Traes_2BS_6DFD98F11, Traes_2BS_72EE23FEE, Traes_2BS_7B8B83C30, Traes_2BS_7C75EBA4A,
Traes_2BS_823DC8649, Traes_2BS_8281050F1, Traes_2BS_8281050F11, Traes_2BS_85817A3A6, Traes_2BS_86068AD20, Traes_2BS_899ABC4AD, Traes_2BS_8A5068963, Traes_2BS_92FD1F4B2, Traes_2BS_99A2EAF73, Traes_2BS_9E40381DC, Traes_2BS_AA052C2A2, Traes_2BS_B4CB084ED, Traes_2BS_B6D09A1FA, Traes_2BS_B9F3A0286, Traes_2BS_BAC89200B, Traes_2BS_BD5C477FF, Traes_2BS_C89692BC5, Traes_2BS_CC2C0CBBD, Traes_2BS_D5D892128, Traes_2BS_D6769C576, Traes_2BS_DB64E3B68, Traes_2BS_DD94DCFB7, Traes_2BS_E5A0868A8, Traes_2BS_E69184F76, Traes_2BS_E6B0749F7,
Traes_2BS_E74568BC4, Traes_2BS_EA189405F, Traes_2BS_EC3C5A358, Traes_2BS_ED73CFB1A, Traes_2BS_F0E2A9AEE, Traes_2BS_F0E2A9AEE1, Traes_2BS_F22F02195, Traes_2BS_F70FE410B, Traes_2BS_F71808501, Traes_2BS_F718085011, Traes_2DL_00B92C0D2, Traes_2DL_0393046A4, Traes_2DL_04BB2BD07, Traes_2DL_08B896F9B, Traes_2DL_0CCD28F0A, Traes_2DL_139E6DDDA, Traes_2DL_1C4313E48, Traes_2DL_1DD4B1069, Traes_2DL_247929D3E, Traes_2DL_285CD8655, Traes_2DL_2ADDA0563, Traes_2DL_336D3176C, Traes_2DL_33C671012, Traes_2DL_35429E9A8, Traes_2DL_3854C431F,
Traes_2DL_38848676A, Traes_2DL_3B7B5D128, Traes_2DL_43F0FD021, Traes_2DL_44D44B42B, Traes_2DL_47E007976, Traes_2DL_47EC1ED29, Traes_2DL_4B09052CE, Traes_2DL_4B485A24E, Traes_2DL_4BB4B2BA2, Traes_2DL_51E1745C8, Traes_2DL_546B3237C, Traes_2DL_587BB20BF, Traes_2DL_5A56BB8D6, Traes_2DL_5C686E7F0, Traes_2DL_5DC29CA02, Traes_2DL_5DD9F0599, Traes_2DL_5FF92904A, Traes_2DL_606A24195, Traes_2DL_62ACB7134, Traes_2DL_6499824BD, Traes_2DL_669D53EFD, Traes_2DL_6AC8620E1, Traes_2DL_718E4E5A7, Traes_2DL_7781801BE, Traes_2DL_7B0056729,
Traes_2DL_8787DCFD7, Traes_2DL_89802ADF6, Traes_2DL_9618FA85A, Traes_2DL_983FF0B63, Traes_2DL_99A21BFBF, Traes_2DL_9AD532712, Traes_2DL_9C06795A2, Traes_2DL_9DF2B7542, Traes_2DL_9E060D0BB, Traes_2DL_9F234DB4D, Traes_2DL_A468AE260, Traes_2DL_A896F63CE, Traes_2DL_A951E213C, Traes_2DL_A951E213C1, Traes_2DL_B03D94E42, Traes_2DL_B1E38F40C, Traes_2DL_B47CBEF25, Traes_2DL_B6C2E4A95, Traes_2DL_C0BAE586D, Traes_2DL_C33F74341, Traes_2DL_C365BD635, Traes_2DL_D23E30DD5, Traes_2DL_D6AE31D67, Traes_2DL_D829A28B7, Traes_2DL_DBE8CE8F2,
Traes_2DL_DDBAC1FE8, Traes_2DL_DEC20E38B, Traes_2DL_DF44499A6, Traes_2DL_DF44499A62, Traes_2DL_E7D637378, Traes_2DL_EB48CF80C, Traes_2DL_EC6A4E12F, Traes_2DL_EDAEA1357, Traes_2DL_EDCBA4311, Traes_2DL_EF38FDDDE, Traes_2DL_F42271633, Traes_2DL_FAECD002D, Traes_2DL_FCB3D9B7E, Traes_2DS_00B47A948, Traes_2DS_03B3570F3, Traes_2DS_03EDE3DBC, Traes_2DS_054254B74, Traes_2DS_0FF13778E, Traes_2DS_1125D8A30, Traes_2DS_127E25063, Traes_2DS_144CE9D71, Traes_2DS_177AADB6B, Traes_2DS_19BEEE5B4, Traes_2DS_377005A4E, Traes_2DS_377FCF36F,
Traes_2DS_37E29523D, Traes_2DS_3DA7B5FC9, Traes_2DS_3F08EB593, Traes_2DS_3F9BC70A6, Traes_2DS_41054BBD7, Traes_2DS_426ECF0F4, Traes_2DS_4F8518475, Traes_2DS_5BAF9F26D, Traes_2DS_5F1C66A5E, Traes_2DS_60A46FC3B, Traes_2DS_6634EACA7, Traes_2DS_673D16924, Traes_2DS_6CC925A22, Traes_2DS_6CD8340F8, Traes_2DS_742323D13, Traes_2DS_767408EE7, Traes_2DS_7826103D4, Traes_2DS_7BE77A0F7, Traes_2DS_7F043C04B, Traes_2DS_820352BAD, Traes_2DS_832C9A739, Traes_2DS_868B663B3, Traes_2DS_87661693E, Traes_2DS_8979AA079, Traes_2DS_8A873A037,
Traes_2DS_8DB7678BC, Traes_2DS_92C72B121, Traes_2DS_9524A585A, Traes_2DS_985CFD29C, Traes_2DS_9993A5116, Traes_2DS_9C87F609A, Traes_2DS_A2BD57F16, Traes_2DS_A31DE37FE, Traes_2DS_A75844505, Traes_2DS_AFF67AB0A, Traes_2DS_BA45672D6, Traes_2DS_BEDDCAA0F, Traes_2DS_C5644B902, Traes_2DS_C5644B9021, Traes_2DS_CB771B9DF, Traes_2DS_D0423171A, Traes_2DS_D0816D90C, Traes_2DS_DAE3C8A5B, Traes_2DS_DF8D766A1, Traes_2DS_E048D56BB, Traes_2DS_E24DAA8E4, Traes_2DS_E27ADECC6, Traes_2DS_EBEF8CBBB, Traes_2DS_F35F6E853, Traes_2DS_F48543AA3,
Traes_2DS_F7838BDB7, Traes_2DS_F9515B672, Traes_2DS_FF9BA0BA3, Traes_3AL_0B9758BF6, Traes_3AL_0FBC0145E, Traes_3AL_1B92246EE, Traes_3AL_1D9B2CE84, Traes_3AL_1EEB19C51, Traes_3AL_1FE57A72C, Traes_3AL_231D9596A, Traes_3AL_2420CDA0C, Traes_3AL_35CA14632, Traes_3AL_38C938194, Traes_3AL_40890E118, Traes_3AL_55170A66E, Traes_3AL_58393F531, Traes_3AL_62B6D3878, Traes_3AL_681DD43B2, Traes_3AL_7DAF3DA68, Traes_3AL_8A6402537, Traes_3AL_8DB7678BC, Traes_3AL_8FD16162B, Traes_3AL_983CC0755, Traes_3AL_A744FA135, Traes_3AL_A89EDC668,
Traes_3AL_B27A64367, Traes_3AL_B37D1E415, Traes_3AL_B89D39453, Traes_3AL_BC2FDEFC0, Traes_3AL_C630554B4, Traes_3AL_C6F8A5129, Traes_3AL_D97A2A9C5, Traes_3AL_DA008F010, Traes_3AL_DBF41D9A9, Traes_3AL_DC23EE09E, Traes_3AL_DC83C08FE, Traes_3AL_DE3E266B7, Traes_3AL_F777559B7, Traes_3AL_FC7CAC409, Traes_3AS_093662B54, Traes_3AS_1CA0D23B6, Traes_3AS_1E655D19E, Traes_3AS_23A1352E9, Traes_3AS_3F910650D, Traes_3AS_48A21EBCE, Traes_3AS_4988A011D, Traes_3AS_4D3209F0E, Traes_3AS_51DE1D50C, Traes_3AS_6678A7D6F, Traes_3AS_68090BB7B,
Traes_3AS_7B023A4D6, Traes_3AS_7EEF1386F, Traes_3AS_8DB7678BC, Traes_3AS_922982272, Traes_3AS_96A8C01A5, Traes_3AS_99368CA0E, Traes_3AS_A41695335, Traes_3AS_A75911EDA, Traes_3AS_B84C224B4, Traes_3AS_B8C2ADD74, Traes_3AS_BB8C58BB0, Traes_3AS_BC76A2E7E, Traes_3AS_C082CDCFE, Traes_3AS_C545FD455, Traes_3AS_C7AFDA7FD, Traes_3AS_D15692CB6, Traes_3AS_F2A40F97F, Traes_3AS_FACB8A4C6, Traes_3B_00BC1B4F6, Traes_3B_0CE8DFF67, Traes_3B_10713063A, Traes_3B_248BB3C61, Traes_3B_2B0FAA3E3, Traes_3B_2B7B665A9, Traes_3B_56140CDB8,
Traes_3B_58E3B5130, Traes_3B_59F3A656E, Traes_3B_5DEF2D3F1, Traes_3B_6814689F5, Traes_3B_6F540DE65, Traes_3B_77C6EE076, Traes_3B_7ABA04274, Traes_3B_90535BAF7, Traes_3B_9635D0895, Traes_3B_B45547912, Traes_3B_B455479121, Traes_3B_B7D3B69FD, Traes_3B_BA15EB5E9, Traes_3B_C3CA8A407, Traes_3B_C401DD79B, Traes_3B_DAC60EB1C, Traes_3B_DF7E92499, Traes_3B_DF7E924991, Traes_3DL_0A3CB06F8, Traes_3DL_0B8061028, Traes_3DL_19D825ED6, Traes_3DL_1BDA15C06, Traes_3DL_1FC3735D9, Traes_3DL_21940EDAF, Traes_3DL_235940A0D,
Traes_3DL_2C491BB2A, Traes_3DL_3AC784AE4, Traes_3DL_498E077F0, Traes_3DL_4A6765AB0, Traes_3DL_52E0081E3, Traes_3DL_574C546E8, Traes_3DL_63F803285, Traes_3DL_66B0B40CD, Traes_3DL_6E0845ACB, Traes_3DL_73ACAB95C, Traes_3DL_7E7004C29, Traes_3DL_7F2900E33, Traes_3DL_812365188, Traes_3DL_83BDA50E2, Traes_3DL_88A533C5D, Traes_3DL_8CB17B9AA, Traes_3DL_8D15D0EF8, Traes_3DL_8DA1E6EE6, Traes_3DL_8DB7678BC, Traes_3DL_905C6A6BC, Traes_3DL_92202CE15, Traes_3DL_97186AB3E, Traes_3DL_9EB5A47B9, Traes_3DL_A8E59001F, Traes_3DL_B979E7F33,
Traes_3DL_BCCD1483D, Traes_3DL_C3A65FD6A, Traes_3DL_C77596863, Traes_3DL_C9E6ECB62, Traes_3DL_CDC7662EE, Traes_3DL_D1717BD05, Traes_3DL_D4C5EF729, Traes_3DL_D5C165349, Traes_3DL_D6277566A, Traes_3DL_DC71E47C5, Traes_3DL_DD1062015, Traes_3DL_E474F0EE6, Traes_3DL_E86404153, Traes_3DL_E97B0A00E, Traes_3DL_E9A1D3838, Traes_3DL_EA334F981, Traes_3DL_F0CE8210F, Traes_3DL_F2E4FF6E6, Traes_3DL_F454523781, Traes_3DL_FEBC40828, Traes_3DL_FEE854899, Traes_3DL_FF8D531BA, Traes_3DS_0199678F2, Traes_3DS_0FE73B816, Traes_3DS_10A2AC1A7,
Traes_3DS_116082A6F, Traes_3DS_139A496B9, Traes_3DS_1416E661F, Traes_3DS_188EA8A68, Traes_3DS_1A46F0861, Traes_3DS_1CB366C38, Traes_3DS_2703A9A80, Traes_3DS_28F7D0878, Traes_3DS_2EA183FC3, Traes_3DS_39375D862, Traes_3DS_3FE484ED9, Traes_3DS_4F50A227C, Traes_3DS_57EA31670, Traes_3DS_5C5A18348, Traes_3DS_5C82AE380, Traes_3DS_60EACAA92, Traes_3DS_635A4DE04, Traes_3DS_67D44649D, Traes_3DS_71CA4A830, Traes_3DS_8C1A3108F, Traes_3DS_9394738C0, Traes_3DS_A49C7987F, Traes_3DS_A7F7A4DD3, Traes_3DS_B0169E07D, Traes_3DS_B4AAEAD91,
Traes_3DS_B6A471CAA, Traes_3DS_BB7306A01, Traes_3DS_C9BBB09E4, Traes_3DS_CA50DF118, Traes_3DS_CD49D5C47, Traes_3DS_D25A6A141, Traes_3DS_DBB404343, Traes_3DS_E02BFA9ED, Traes_3DS_E2B175D69, Traes_3DS_E7EFF879A, Traes_3DS_EA3E17291, Traes_3DS_EB23C2151, Traes_3DS_F12FD0416, Traes_3DS_F9607F6EC, Traes_3DS_FCF0515D7, Traes_3DS_FE77D6C8C, Traes_4AL_0101FE8EB, Traes_4AL_015A5C163, Traes_4AL_0508F4210, Traes_4AL_0682CD14B, Traes_4AL_0B6B1F05C, Traes_4AL_0F12BF5E1, Traes_4AL_11797D6F1, Traes_4AL_124DBF64D, Traes_4AL_13A3A40D3,
Traes_4AL_2AF93C16B, Traes_4AL_2AF93C16B1, Traes_4AL_2BA6C8EA2, Traes_4AL_2DA5823EF, Traes_4AL_2E0684C7A, Traes_4AL_2EBA96358, Traes_4AL_2EC6083D7, Traes_4AL_322D84EDE, Traes_4AL_360D370FF, Traes_4AL_3742AB62C, Traes_4AL_44D3A228A, Traes_4AL_45E27280D, Traes_4AL_45F47E4EF, Traes_4AL_464720845, Traes_4AL_482DD0464, Traes_4AL_4A080898E, Traes_4AL_4C396387E, Traes_4AL_4F5C07AF8, Traes_4AL_5BA56D723, Traes_4AL_5EE7ECC8A, Traes_4AL_622E46DDF, Traes_4AL_64F21B195, Traes_4AL_6625D364F, Traes_4AL_711CE4DC9, Traes_4AL_73DC7752E,
Traes_4AL_74A0F59A6, Traes_4AL_76CB2DE24, Traes_4AL_78F1233CC, Traes_4AL_795BE6DDA, Traes_4AL_7D0134364, Traes_4AL_7DA31D3F3, Traes_4AL_80E3D678B, Traes_4AL_85B9B7CDB1, Traes_4AL_85E3CBBC3, Traes_4AL_8B2D0DFD7, Traes_4AL_8DB7678BC, Traes_4AL_917B4B681, Traes_4AL_934E4A576, Traes_4AL_95B0D2082, Traes_4AL_96068A41E, Traes_4AL_98292C699, Traes_4AL_9C45E44E9, Traes_4AL_9D2CBC88D, Traes_4AL_9D87F3E47, Traes_4AL_9FC6CA3EF, Traes_4AL_A40525A54, Traes_4AL_AAEC3B435, Traes_4AL_AC4724319, Traes_4AL_AC4AEE12C, Traes_4AL_B26F62EEB,
Traes_4AL_B32330729, Traes_4AL_B4D6FEA07, Traes_4AL_B674B528F, Traes_4AL_BA88ED79E, Traes_4AL_BAD962CFE, Traes_4AL_BD0CF9CD4, Traes_4AL_BE32E5093, Traes_4AL_BEAC14510, Traes_4AL_C05CDAE1A, Traes_4AL_C43A8327A, Traes_4AL_CB758D5BD, Traes_4AL_CC989B4A5, Traes_4AL_CF4795AF7, Traes_4AL_D14B2C799, Traes_4AL_D18DE013B1, Traes_4AL_D4BC3C97A, Traes_4AL_D654726DA, Traes_4AL_DAFF3161B, Traes_4AL_DB38630BD, Traes_4AL_DBE844EAA, Traes_4AL_DFD3BD114, Traes_4AL_DFFEABB2B, Traes_4AL_E059BE2CA, Traes_4AL_E39FF9868, Traes_4AL_E5490C0D0,
Traes_4AL_E71877766, Traes_4AL_E82666A4B, Traes_4AL_EBD5A433B, Traes_4AL_EDF7FA9EA, Traes_4AL_F1033DD8F, Traes_4AL_F63C89E64, Traes_4AL_F8D68EF65, Traes_4AL_F9A80D06F, Traes_4AL_FAAE9FAB5, Traes_4AL_FE94301FD, Traes_4AS_0037821FD, Traes_4AS_0D2D3EC13, Traes_4AS_198CA1E95, Traes_4AS_1A305B13B, Traes_4AS_2272D0413, Traes_4AS_243421FB8, Traes_4AS_2C06CD059, Traes_4AS_3091DDF0C, Traes_4AS_50C9B363A, Traes_4AS_60CCDC3C2, Traes_4AS_7358682F0, Traes_4AS_7367C035A, Traes_4AS_85F059C27, Traes_4AS_8DB7678BC, Traes_4AS_935B7CF40,
Traes_4AS_A09BB3D51, Traes_4AS_B1C8CC7AD, Traes_4AS_B2125C08D, Traes_4AS_B5988C5A1, Traes_4AS_B6FF7C329, Traes_4AS_B7B6394B1, Traes_4AS_B978C93FA, Traes_4AS_C680EF5AB, Traes_4AS_C85CACC81, Traes_4AS_C8D449D55, Traes_4AS_CDDB1CE8E, Traes_4AS_D14B2C799, Traes_4AS_D14F0A48B, Traes_4AS_D971A01D6, Traes_4AS_DA32D4691, Traes_4AS_E7B757DEA, Traes_4AS_F91240F31, Traes_4BL_0039E7E62, Traes_4BL_02929F9F7, Traes_4BL_103767BF6, Traes_4BL_111461502, Traes_4BL_15527602D, Traes_4BL_217A369F7, Traes_4BL_21E038CCB, Traes_4BL_4887D6312,
Traes_4BL_4A1549677, Traes_4BL_4BF23E0E4, Traes_4BL_51BBD5E74, Traes_4BL_5833C6418, Traes_4BL_590083DFB, Traes_4BL_5AC40608D, Traes_4BL_63129F6EA, Traes_4BL_647B5514C, Traes_4BL_67D9A875E, Traes_4BL_6C481AE87, Traes_4BL_70229D71D, Traes_4BL_80A2BD9E8, Traes_4BL_80E33158E, Traes_4BL_84FB34471, Traes_4BL_887A90A24, Traes_4BL_89775421A, Traes_4BL_8DB7678BC, Traes_4BL_934FB6A55, Traes_4BL_94FC6FE9E, Traes_4BL_97EDABD02, Traes_4BL_991DCDE3A, Traes_4BL_A3966E6D6, Traes_4BL_A64B1DA9E, Traes_4BL_A865B4580, Traes_4BL_B075EFE84,
Traes_4BL_BABB18F2E, Traes_4BL_C4A35201C, Traes_4BL_CB29C15C5, Traes_4BL_CBEA6FC34, Traes_4BL_CC8E15D8A, Traes_4BL_CD3262E351, Traes_4BL_CDA9EDDB1, Traes_4BL_CE7F9BB27, Traes_4BL_CF12F5942, Traes_4BL_D03F777D1, Traes_4BL_D0A3211DA, Traes_4BL_D59363360, Traes_4BL_DFEFB5034, Traes_4BL_E642866BF, Traes_4BL_E866AB876, Traes_4BL_ED179D9DC, Traes_4BL_F49830790, Traes_4BL_F7D08B460, Traes_4BL_FD0C84AA5, Traes_4BL_FE84D2A93, Traes_4BS_026D29399, Traes_4BS_071914ED5, Traes_4BS_07991BDEB, Traes_4BS_0B6D526DF, Traes_4BS_0BDB0D05C,
Traes_4BS_0ECAB85C2, Traes_4BS_10A0D74C5, Traes_4BS_13566D854, Traes_4BS_15E05CE63, Traes_4BS_1706C4B88, Traes_4BS_1DDA7659A, Traes_4BS_246DF1F56, Traes_4BS_25EE54E71, Traes_4BS_284BC65D7, Traes_4BS_304E73D69, Traes_4BS_310354823, Traes_4BS_36733DFFE, Traes_4BS_3F9E5A44F, Traes_4BS_41CE5FA93, Traes_4BS_4BBD323BF, Traes_4BS_4BF23E0E4, Traes_4BS_4FA650E55, Traes_4BS_5222C50FC, Traes_4BS_59715D886, Traes_4BS_5EADF9A57, Traes_4BS_61B30E3E4, Traes_4BS_6BF5E0155, Traes_4BS_6EAD366CD, Traes_4BS_70BF09320, Traes_4BS_72895AA44,
Traes_4BS_7FBA51DE5, Traes_4BS_8DB7678BC, Traes_4BS_928889630, Traes_4BS_95CC401B4, Traes_4BS_97EC91FA1, Traes_4BS_A570DA5F2, Traes_4BS_A5D387FA1, Traes_4BS_AE5C08D90, Traes_4BS_B0651AAC8, Traes_4BS_B58193247, Traes_4BS_BBC5C7FCA, Traes_4BS_BD48D0ADD, Traes_4BS_BF0B023F8, Traes_4BS_C203755F7, Traes_4BS_CB3ADF5B0, Traes_4BS_D210D5E07, Traes_4BS_DBD0417B2, Traes_4BS_E2F6D8493, Traes_4BS_E4C21B153, Traes_4BS_E7CF77360, Traes_4BS_F3F72EB38, Traes_4BS_F7D1DA4BB, Traes_4BS_FDDCC1586, Traes_4BS_FEC212AEB, Traes_4BS_FF8810C48,
Traes_4BS_FFF12BA9E, Traes_4DL_003D33B3C, Traes_4DL_09493D0EA, Traes_4DL_0DA7ADE7E, Traes_4DL_10A782CA1, Traes_4DL_144856316, Traes_4DL_190DC558F, Traes_4DL_1F7981855, Traes_4DL_23AD94CA5, Traes_4DL_2E9CE89D9, Traes_4DL_34A3FA438, Traes_4DL_364668848, Traes_4DL_36A298CF9, Traes_4DL_37A117E86, Traes_4DL_393E2572F, Traes_4DL_3EFB9A795, Traes_4DL_41FD4F60F, Traes_4DL_42138FEF5, Traes_4DL_441AD0ABA, Traes_4DL_4A15E5967, Traes_4DL_4DD8BAC21, Traes_4DL_5996F830E, Traes_4DL_5A5A5E793, Traes_4DL_5B7C0F2FC, Traes_4DL_5E5456E3A,
Traes_4DL_5E59FEDBF, Traes_4DL_64825E28B, Traes_4DL_6555ABB5E, Traes_4DL_6C1E96E68, Traes_4DL_76D2C74E7, Traes_4DL_7C74E07E7, Traes_4DL_81FDCC790, Traes_4DL_8507B1800, Traes_4DL_87FED067A, Traes_4DL_8B9AA5520, Traes_4DL_9445C95A4, Traes_4DL_9C5DA79AF, Traes_4DL_9FBA93015, Traes_4DL_9FEBC7203, Traes_4DL_A2A45BF15, Traes_4DL_A3860F7BD, Traes_4DL_A4E45D9ED, Traes_4DL_A739DE8B2, Traes_4DL_A872775CE, Traes_4DL_B4FCBCF78, Traes_4DL_B8A546A0D, Traes_4DL_BA6AD151A, Traes_4DL_BC11B1968, Traes_4DL_C02A2A149, Traes_4DL_C77385A0D,
Traes_4DL_CA58A2B49, Traes_4DL_D1F16C28F, Traes_4DL_D84376C65, Traes_4DL_DBB6E101B, Traes_4DL_E4A26F9E9, Traes_4DL_E7CA7D4D9, Traes_4DL_E85C4F1A4, Traes_4DL_EE8AE503B, Traes_4DL_F23B9DFE2, Traes_4DL_F376340FA, Traes_4DL_FA07D8414, Traes_4DL_FD1042463, Traes_4DL_FE55437A7, Traes_4DL_FE768E3F2, Traes_4DS_0ECE7A421, Traes_4DS_12FDFA9F8, Traes_4DS_168A4CF2D, Traes_4DS_256AB6665, Traes_4DS_2797D23311, Traes_4DS_282F40A4B1, Traes_4DS_2AB13CA30, Traes_4DS_2EA583252, Traes_4DS_36751E868, Traes_4DS_3FC7F86D4, Traes_4DS_41209B212,
Traes_4DS_433A1A466, Traes_4DS_4545B3EA8, Traes_4DS_4A9D58159, Traes_4DS_55CAD9A9B, Traes_4DS_607BA7E4C, Traes_4DS_665ECA8D8, Traes_4DS_667E59551, Traes_4DS_6F6CAA881, Traes_4DS_6F6CAA8811, Traes_4DS_71AA74F78, Traes_4DS_78D5A1655, Traes_4DS_7D5BC5926, Traes_4DS_826BC2B10, Traes_4DS_897AD6B19, Traes_4DS_9041DECDC, Traes_4DS_97FCC25A6, Traes_4DS_9C01B536B, Traes_4DS_9C20CEF94, Traes_4DS_9F67A5263, Traes_4DS_A0B032FFF, Traes_4DS_A93EBB9CF, Traes_4DS_ABE885434, Traes_4DS_ADDF0A700, Traes_4DS_AFC036295, Traes_4DS_B63507774
